Organism: Tarenaya hassleriana
Source: MapMan bin assignment (PLAZA 5.0)

Genes assigned to this bin (2):
- THA.LOC104799595
- THA.LOC104810971

MapMan bin: Protein modification > phosphorylation > protein kinase (TLK)
Identifier: 18.4.20
Parent bin: Protein modification > phosphorylation
